Organism: Hordeum vulgare

Inferred computationally, by protein orthology, from the curated rice pathway; names of forms and residue numbers follow that pathway's proteins.

Steps, following the curated links (steps without a link are placed after those that make their inputs):

1. 18:1-16:1-MGDG->18:2-16:1-MGDG
Reaction: 18:1-16:1-MGDG → 18:2-16:1-MGDG
Location: cytosol
Catalysed by: Omega-6-fatty acid desaturase, omega-6 fatty acid desaturase activity
Where:
  Omega-6-fatty acid desaturase = any of LOC123404177, Homologues of fatty acid desaturase (LOC_OS02G48560.1)
  Homologues of fatty acid desaturase (LOC_OS02G48560.1) = any of LOC123404258, LOC123405501
Leads to: step 2

2. 18:2-16:1-MGDG->18:3-16:1-MGDG
Reaction: 18:2-16:1-MGDG → 18:3-16:1-MGDG
Location: cytosol
Catalysed by: Omega-3 fatty acid desaturase, omega-3 fatty acid desaturase activity (EC 1.14.99)
Where:
  Omega-3 fatty acid desaturase = any of LOC123424595, LOC123448917, Homologues of omega-3 fatty acid desaturase (LOC_OS11G01340.1)
  Homologues of omega-3 fatty acid desaturase (LOC_OS11G01340.1) = any of LOC123395843, LOC123448149
Leads to: step 3

3. 18:3-16:1-MGDG->18:3-16:2-MGDG
Reaction: 18:3-16:1-MGDG → 18:3-16:2-MGDG
Location: cytosol
Catalysed by: Omega-6-fatty acid desaturase, omega-6 fatty acid desaturase activity
Leads to: step 8

4. 18:2-16:1-MGDG->18:2-16:2-MGDG
Reaction: 18:2-16:1-MGDG → 18:2-16:2-MGDG
Location: cytosol
Catalysed by: Omega-6-fatty acid desaturase, omega-6 fatty acid desaturase activity
Leads to: step 9

5. 18:1-16:1-MGDG->18:1-16:2-MGDG
Reaction: 18:1-16:1-MGDG → 18:1-16:2-MGDG
Location: cytosol
Catalysed by: Omega-6-fatty acid desaturase, omega-6 fatty acid desaturase activity
Leads to: step 10, step 6

6. 18:1-16:2-MGDG->18:2-16:2-MGDG
Reaction: 18:1-16:2-MGDG → 18:2-16:2-MGDG
Location: cytosol
Catalysed by: Omega-6-fatty acid desaturase, omega-6 fatty acid desaturase activity
Leads to: step 9, step 7

7. 18:2-16:2-MGDG->18:3-16:2-MGDG
Reaction: 18:2-16:2-MGDG → 18:3-16:2-MGDG
Location: cytosol
Catalysed by: Omega-3 fatty acid desaturase, omega-3 fatty acid desaturase activity (EC 1.14.99)
Leads to: step 8

8. 18:3-16:2-MGDG->18:3-16:3-MGDG
Reaction: 18:3-16:2-MGDG → 18:3-16:3-MGDG
Location: cytosol
Catalysed by: Omega-3 fatty acid desaturase, omega-3 fatty acid desaturase activity (EC 1.14.99)

9. 18:2-16:2-MGDG->18:2-16:3-MGDG
Reaction: 18:2-16:2-MGDG → 18:2-16:3-MGDG
Location: cytosol
Catalysed by: Omega-3 fatty acid desaturase, omega-3 fatty acid desaturase activity (EC 1.14.99)
Leads to: step 12

10. 18:1-16:2-MGDG->18:1-16:3-MGDG
Reaction: 18:1-16:2-MGDG → 18:1-16:3-MGDG
Location: cytosol
Catalysed by: Omega-3 fatty acid desaturase, omega-3 fatty acid desaturase activity (EC 1.14.99)
Leads to: step 11

11. 18:1-16:3-MGDG->18:2-16:3-MGDG
Reaction: 18:1-16:3-MGDG → 18:2-16:3-MGDG
Location: cytosol
Catalysed by: Omega-6-fatty acid desaturase, omega-6 fatty acid desaturase activity
Leads to: step 12

12. 18:2-16:3-MGDG->18:3-16:3-MGDG
Reaction: 18:2-16:3-MGDG → 18:3-16:3-MGDG
Location: cytosol
Catalysed by: Omega-3 fatty acid desaturase, omega-3 fatty acid desaturase activity (EC 1.14.99)

13. 18:1-16:0-MGDG->18:2-16:0-MGDG
Reaction: 18:1-16:0-MGDG → 18:2-16:0-MGDG
Location: cytosol
Catalysed by: Omega-6-fatty acid desaturase, omega-6 fatty acid desaturase activity
Leads to: step 14

14. 18:2-16:0-MGDG->18:3-16:0-MGDG
Reaction: 18:2-16:0-MGDG → 18:3-16:0-MGDG
Location: cytosol
Catalysed by: Omega-3 fatty acid desaturase, omega-3 fatty acid desaturase activity (EC 1.14.99)

15. 18:2-18:2-DGDG->18:3-18:2-DGDG
Reaction: 18:2-18:2-DGDG → 18:3-18:2-DGDG
Location: cytosol
Catalysed by: Omega-3 fatty acid desaturase, omega-3 fatty acid desaturase activity (EC 1.14.99)
Leads to: step 16

16. 18:3-18:2-DGDG->18:3-18:3-DGDG
Reaction: 18:3-18:2-DGDG → 18:3-18:3-DGDG
Location: cytosol
Catalysed by: Omega-3 fatty acid desaturase, omega-3 fatty acid desaturase activity (EC 1.14.99)

17. 18:2-18:2-DGDG->18:2-18:3-DGDG
Reaction: 18:2-18:2-DGDG → 18:2-18:3-DGDG
Location: cytosol
Catalysed by: Omega-3 fatty acid desaturase, omega-3 fatty acid desaturase activity (EC 1.14.99)
Leads to: step 18

18. 18:2-18:3-DGDG->18:3-18:3-DGDG
Reaction: 18:2-18:3-DGDG → 18:3-18:3-DGDG
Location: cytosol
Catalysed by: Omega-3 fatty acid desaturase, omega-3 fatty acid desaturase activity (EC 1.14.99)

19. 18:1-16:0-DGDG->18:2-16:0-DGDG
Reaction: 18:1-16:0-DGDG → 18:2-16:0-DGDG
Location: cytosol
Catalysed by: Omega-6-fatty acid desaturase, omega-6 fatty acid desaturase activity
Leads to: step 20

20. 18:2-16:0-DGDG->18:3-16:0-DGDG
Reaction: 18:2-16:0-DGDG → 18:3-16:0-DGDG
Location: cytosol
Catalysed by: Omega-3 fatty acid desaturase, omega-3 fatty acid desaturase activity (EC 1.14.99)

21. 18:2-18:2-MGDG->18:2-18:3-MGDG
Reaction: 18:2-18:2-MGDG → 18:2-18:3-MGDG
Location: cytosol
Catalysed by: Omega-3 fatty acid desaturase, omega-3 fatty acid desaturase activity (EC 1.14.99)
Leads to: step 22

22. 18:2-18:3-MGDG->18:3-18:3-MGDG
Reaction: 18:2-18:3-MGDG → 18:3-18:3-MGDG
Location: cytosol
Catalysed by: Omega-3 fatty acid desaturase, omega-3 fatty acid desaturase activity (EC 1.14.99)

23. 18:2-18:2-MGDG->18:3-18:2-MGDG
Reaction: 18:2-18:2-MGDG → 18:3-18:2-MGDG
Location: cytosol
Catalysed by: Omega-3 fatty acid desaturase, omega-3 fatty acid desaturase activity (EC 1.14.99)
Leads to: step 24

24. 18:3-18:2-MGDG->18:3-18:3-MGDG
Reaction: 18:3-18:2-MGDG → 18:3-18:3-MGDG
Location: cytosol
Catalysed by: Omega-3 fatty acid desaturase, omega-3 fatty acid desaturase activity (EC 1.14.99)

25. 16:0-18:2-DGDG->16:0-18:3-DGDG
Reaction: 16:0-18:2-DGDG → 16:0-18:3-DGDG
Location: cytosol
Catalysed by: Omega-3 fatty acid desaturase, omega-3 fatty acid desaturase activity (EC 1.14.99)

Members (7): LOC123395843, LOC123404177, LOC123404258, LOC123405501, LOC123424595, LOC123448149, LOC123448917

Name of the pathway: Glycolipid desaturation
Plant Reactome R-HVU-1119300

Parent pathway: Fatty acid and lipid metabolism